MapMan bin: Multi-process regulation > pyrophosphate homeostasis > proton-translocating pyrophosphatase (VHP1)
Species: Anthoceros agrestis
Database: MapMan bin assignment (PLAZA 5.0)
Identifier: 27.6.3
Parent bin: Multi-process regulation > pyrophosphate homeostasis

Genes assigned to this bin (3):
- AagrBONN_evm.TU.Sc2ySwM_228.1293
- AagrBONN_evm.TU.Sc2ySwM_327.4
- AagrBONN_evm.TU.Sc2ySwM_344.3141
